Tricarboxylic acid cycle in Paracoccus aestuariivivens

Class: Carbohydrate metabolism. Proteins placed by automatic annotation (unreviewed entries).

Sub-pathway: isocitrate from oxaloacetate
Step 1 of 2: citrate synthase (unknown stereospecificity) (EC 2.3.3.16); citrate (Si)-synthase (EC 2.3.3.1). Genes: gltA (GL286_14265, A0A6L6J9X3)
  oxaloacetate + acetyl-CoA + H2O = citrate + CoA + H(+) [RHEA:16845]
Step 2 of 2: aconitate hydratase (EC 4.2.1.3); 2-methylisocitrate dehydratase (EC 4.2.1.99). Genes: acnA (GL286_12670, A0A6L6J8U8)
  citrate = D-threo-isocitrate [RHEA:10336]
  (2S,3R)-3-hydroxybutane-1,2,3-tricarboxylate = 2-methyl-cis-aconitate + H2O [RHEA:17941]

Sub-pathway: succinate from succinyl-CoA (ligase route)
Step 1 of 1: succinate--CoA ligase (ADP-forming) (EC 6.2.1.5); succinate--CoA ligase (GDP-forming) (EC 6.2.1.4). Genes: sucD (GL286_01865, A0A6L6J8Z4)
  succinate + ATP + CoA = succinyl-CoA + ADP + phosphate [RHEA:17661]
  GTP + succinate + CoA = succinyl-CoA + GDP + phosphate [RHEA:22120]
Step 1 of 1: succinate--CoA ligase (ADP-forming) (EC 6.2.1.5); succinate--CoA ligase (GDP-forming) (EC 6.2.1.4); malate--CoA ligase (EC 6.2.1.9). Genes: sucC (GL286_01860, A0A6L6J3J5)
  succinate + ATP + CoA = succinyl-CoA + ADP + phosphate [RHEA:17661]
  GTP + succinate + CoA = succinyl-CoA + GDP + phosphate [RHEA:22120]
  (S)-malate + ATP + CoA = (S)-malyl-CoA + ADP + phosphate [RHEA:26193]

Sub-pathway: fumarate from succinate (eukaryal route)
Step 1 of 1: succinate dehydrogenase (EC 1.3.5.1). Genes: sdhB (GL286_01795, A0A6L6J744), GL286_01815 (A0A6L6J8Y5)
  a quinone + succinate = fumarate + a quinol [RHEA:40523]

Sub-pathway: (S)-malate from fumarate
Step 1 of 1: fumarate hydratase (EC 4.2.1.2). Genes: fumC (GL286_13015, A0A6L6JFI0)
  (S)-malate = fumarate + H2O [RHEA:12460]
